Cellular respiration > glycolysis
Chenopodium quinoa, MapMan bin assignment (MapMan store resource 546)

Identifier: 2.1
Parent bin: Cellular respiration
Child terms with annotated genes: Cellular respiration > glycolysis > cytosolic glycolysis (30); Cellular respiration > glycolysis > methylglyoxal degradation (18)

Cellular respiration > glycolysis > cytosolic glycolysis (30):
aur62017761-ra, aur62009568-ra, aur62033562-ra, aur62012760-ra, aur62005117-ra, aur62037642-ra, aur62001780-ra, aur62041432-ra, aur62024167-ra, aur62033274-ra, aur62039374-ra, aur62012469-ra, aur62040217-ra, aur62032889-ra, aur62022238-ra, aur62029841-ra, aur62035185-ra, aur62021361-ra, aur62035644-ra, aur62025870-ra, aur62009218-ra, aur62021897-ra, aur62031595-ra, aur62043319-ra, aur62001709-ra,
aur62017160-ra, aur62005566-ra, aur62012092-ra, aur62031952-ra, aur62000858-ra

Cellular respiration > glycolysis > methylglyoxal degradation (18):
aur62002351-ra, aur62004752-ra, aur62009298-ra, aur62010935-ra, aur62012719-ra, aur62014938-ra, aur62021447-ra, aur62021937-ra, aur62023835-ra, aur62029203-ra, aur62029205-ra, aur62031661-ra, aur62032547-ra, aur62036303-ra, aur62038413-ra, aur62041712-ra, aur62043389-ra, aur62043467-ra
